L-lysine degradation via saccharopine pathway in Formosa agariphila KMM 3901

Class: Amino-acid degradation. Proteins placed by automatic annotation (unreviewed entries).

Sub-pathway: glutaryl-CoA from L-lysine
Step 6 of 6: dihydrolipoyllysine-residue succinyltransferase (EC 2.3.1.61). Genes: BN863_1780 (T2KGJ9)
  N(6)-[(R)-dihydrolipoyl]-L-lysyl-[protein] + succinyl-CoA = N(6)-[(R)-S(8)-succinyldihydrolipoyl]-L-lysyl-[protein] + CoA [RHEA:15213]
